Fn3krp
Organism: Mus musculus (translated from human by orthology)
Identifier: Q8K274
Protein name: Ketosamine-3-kinase

Regulation collected from pathway and interaction resources:
Ar (Androgen receptor) regulates transcription of Fn3krp [HTRIdb; PMID 20610535]